A KEGG organism pathway
Organism: Chamaea fasciata (wrentit) (Eukaryotes > Animals > Birds > Passeriformes)
Derived from the reference map by orthology, which does not show that the pathway is active here.
Only part of this genome's gene assignments is listed here.

## Reactions
* OPC8-CoA => trans-2-Enoyl-OPC8-CoA. OPC8-CoA + FAD <=> trans-2-Enoyl-OPC8-CoA + FADH2 (R07888, EC 1.3.3.6). Catalysed by acyl-CoA oxidase: ACOX3 (136290863), ACOX1 (136299328).
* 3-Oxo-OPC8-CoA => OPC6-CoA. OPC6-CoA + Acetyl-CoA <=> CoA + 3-Oxo-OPC8-CoA (R07891, EC 2.3.1.16). Catalysed by acetyl-CoA acyltransferase 1: ACAA1 (136299696).
* OPC6-CoA => trans-2-Enoyl-OPC6-CoA. OPC6-CoA + FAD <=> trans-2-Enoyl-OPC6-CoA + FADH2 (R07892, EC 1.3.3.6). Catalysed by acyl-CoA oxidase: ACOX3, ACOX1.
* 3-Oxo-OPC6-CoA => OPC4-CoA. OPC4-CoA + Acetyl-CoA <=> CoA + 3-Oxo-OPC6-CoA (R07895, EC 2.3.1.16). Catalysed by acetyl-CoA acyltransferase 1: ACAA1.
* OPC4-CoA => trans-2-Enoyl-OPC4-CoA. OPC4-CoA + FAD <=> trans-2-Enoyl-OPC4-CoA + FADH2 (R07896, EC 1.3.3.6). Catalysed by acyl-CoA oxidase: ACOX3, ACOX1.
* 3-Oxo-OPC4-CoA => (+)-7-Isojasmonic acid CoA. (+)-7-Isojasmonic acid CoA + Acetyl-CoA <=> CoA + 3-Oxo-OPC4-CoA (R07899, EC 2.3.1.16). Catalysed by acetyl-CoA acyltransferase 1: ACAA1.
* (9Z,12Z,15Z)-Octadecatrienoic acid => Stearidonic acid. (9Z,12Z,15Z)-Octadecatrienoic acid + Reduced acceptor + Oxygen <=> Stearidonic acid + Acceptor + 2 H2O (R07861, EC 1.14.19.-). Catalysed by acyl-CoA 6-desaturase (Delta-6 desaturase): 136292060.
* Phosphatidylcholine => (9Z,12Z,15Z)-Octadecatrienoic acid. Phosphatidylcholine + H2O <=> 1-Acyl-sn-glycero-3-phosphocholine + (9Z,12Z,15Z)-Octadecatrienoic acid (R07859, EC 3.1.1.4). Catalysed by secretory phospholipase A2: 136285847, PLA2G12A (136291296), PLA2G12B (136294221), PLA2G10 (136298037), PLA2G1B (136298772), 136300563, 136300564; phospholipase B1, membrane-associated: PLB1 (136287648); cytosolic phospholipase A2: PLA2G4A (136294458); calcium-independent phospholipase A2: PLA2G6 (136289879).

The pathway described above: alpha-Linolenic acid metabolism - Chamaea fasciata (wrentit)
KEGG pathway cfai00592
Class: Metabolism > Lipid metabolism
